Pathway: One carbon pool by folate - Pelagerythrobacter marinus
KEGG pathway pmas00670
Organism: Pelagerythrobacter marinus (Prokaryotes > Bacteria > Alphaproteobacteria > Pelagerythrobacter)
Derived from the reference map by orthology, which does not show that the pathway is active here.
Only part of this genome's gene assignments is listed here.
Class: Metabolism > Metabolism of cofactors and vitamins

Methionine degradation (module M00035, complete in this genome)
Step 1: L-Methionine => S-Adenosyl-L-methionine. Orthophosphate + Diphosphate + S-Adenosyl-L-methionine <=> ATP + L-Methionine + H2O (R00177, EC 2.5.1.6). Catalysed by S-adenosylmethionine synthetase: metK (NCF86_11025), metK (NCF86_16505).
Step 2: S-Adenosyl-L-methionine => S-Adenosyl-L-homocysteine. S-Adenosyl-L-methionine + DNA cytosine <=> S-Adenosyl-L-homocysteine + 5-Methylcytosine in DNA (R04858, EC 2.1.1.37). Catalysed by DNA (cytosine-5)-methyltransferase 1: NCF86_09365.
Step 3: S-Adenosyl-L-homocysteine => L-Homocysteine. S-Adenosyl-L-homocysteine + H2O <=> Adenosine + L-Homocysteine (R00192, EC 3.13.2.1). Catalysed by adenosylhomocysteinase: ahcY (NCF86_03905).
Step 4: L-Serine + L-Homocysteine => L-Cystathionine. L-Serine + L-Homocysteine <=> L-Cystathionine + H2O (R01290, EC 4.2.1.22). Catalysed by cystathionine beta-synthase: NCF86_16360.

C1-unit interconversion, prokaryotes (module M00140, partly present)
Step 1: Tetrahydrofolate <=> 5,10-Methylenetetrahydrofolate. 5,10-Methylenetetrahydrofolate + Glycine + H2O <=> Tetrahydrofolate + L-Serine (R00945, EC 2.1.2.1). Catalysed by glycine hydroxymethyltransferase: NCF86_05080.
Step 2: 5,10-Methylenetetrahydrofolate <=> 5,10-Methenyltetrahydrofolate. 5,10-Methylenetetrahydrofolate + NADP+ <=> 5,10-Methenyltetrahydrofolate + NADPH (R01220, EC 1.5.1.5). Catalysed by methylenetetrahydrofolate dehydrogenase (NADP+) / methenyltetrahydrofolate cyclohydrolase: folD (NCF86_13685).
Step 3: 5,10-Methenyltetrahydrofolate <=> 10-Formyltetrahydrofolate. 5,10-Methenyltetrahydrofolate + H2O <=> 10-Formyltetrahydrofolate + H+ (R01655, EC 3.5.4.9). Catalysed by methylenetetrahydrofolate dehydrogenase (NADP+) / methenyltetrahydrofolate cyclohydrolase: folD.
Step 4: 10-Formyltetrahydrofolate <=> Tetrahydrofolate. Reaction R00943.

Further reactions
- L-Cystathionine => L-Cysteine. L-Cystathionine + H2O <=> L-Cysteine + Ammonia + 2-Oxobutanoate (R01001, EC 4.4.1.1). Catalysed by cystathionine gamma-lyase: NCF86_16355.
- 5-Methyltetrahydrofolate <=> Tetrahydrofolate. 5-Methyltetrahydrofolate + L-Homocysteine <=> Tetrahydrofolate + L-Methionine (R00946, EC 2.1.1.13). Catalysed by 5-methyltetrahydrofolate--homocysteine methyltransferase: NCF86_14215, metH (NCF86_14225).
- Tetrahydrofolate <=> 5,10-Methylenetetrahydrofolate. [Protein]-S8-aminomethyldihydrolipoyllysine + Tetrahydrofolate <=> Dihydrolipoylprotein + 5,10-Methylenetetrahydrofolate + Ammonia (R04125, EC 2.1.2.10). Catalysed by glycine cleavage system T protein (aminomethyltransferase): gcvT (NCF86_14230), gcvT (NCF86_16740).
- 5,10-Methylenetetrahydrofolate <=> Dihydrofolate. dUMP + 5,10-Methylenetetrahydrofolate <=> Dihydrofolate + dTMP (R02101, EC 2.1.1.45). Catalysed by thymidylate synthase: thyA (NCF86_04005).
- Dihydrofolate <=> Tetrahydrofolate. Tetrahydrofolate + NAD+ <=> Dihydrofolate + NADH + H+ (R00936, EC 1.5.1.3). Catalysed by dihydrofolate reductase: NCF86_12405.
- Dihydrofolate <=> Tetrahydrofolate. Tetrahydrofolate + NADP+ <=> Dihydrofolate + NADPH + H+ (R00939, EC 1.5.1.3). Catalysed by dihydrofolate reductase: NCF86_12405.
- 5,10-Methylenetetrahydrofolate => 5-Methyltetrahydrofolate. 5-Methyltetrahydrofolate + NAD+ <=> 5,10-Methylenetetrahydrofolate + NADH + H+ (R07168, EC 1.5.1.54). Catalysed by methylenetetrahydrofolate reductase (NADH): metF (NCF86_14210).
- 5,10-Methenyltetrahydrofolate => Folinic acid. Folinic acid <=> 5,10-Methenyltetrahydrofolate + H2O (R02300, EC 2.1.2.10). Catalysed by glycine cleavage system T protein (aminomethyltransferase): gcvT.
- Folinic acid => 5,10-Methenyltetrahydrofolate. ATP + Folinic acid + H+ <=> ADP + Orthophosphate + 5,10-Methenyltetrahydrofolate (R02301, EC 6.3.3.2). Catalysed by 5-formyltetrahydrofolate cyclo-ligase: NCF86_16705.
- 5,10-Methenyltetrahydrofolate => Tetrahydrofolate. 5'-Phosphoribosylglycinamide + 5,10-Methenyltetrahydrofolate + H2O <=> 5'-Phosphoribosyl-N-formylglycinamide + Tetrahydrofolate (R04326, EC 2.1.2.2). Catalysed by phosphoribosylglycinamide formyltransferase 1: purN (NCF86_02360).
- 10-Formyltetrahydrofolate => Tetrahydrofolate. 10-Formyltetrahydrofolate + H2O <=> Formate + Tetrahydrofolate (R00944, EC 3.5.1.10). Catalysed by formyltetrahydrofolate deformylase: purU (NCF86_10795).
- 10-Formyltetrahydrofolate <=> Tetrahydrofolate. 10-Formyltetrahydrofolate + 5'-Phosphoribosylglycinamide <=> Tetrahydrofolate + 5'-Phosphoribosyl-N-formylglycinamide (R04325, EC 2.1.2.2). Catalysed by phosphoribosylglycinamide formyltransferase 1: purN.
- 10-Formyltetrahydrofolate <=> Tetrahydrofolate. 10-Formyltetrahydrofolate + 1-(5'-Phosphoribosyl)-5-amino-4-imidazolecarboxamide <=> Tetrahydrofolate + 1-(5'-Phosphoribosyl)-5-formamido-4-imidazolecarboxamide (R04560, EC 2.1.2.3). Catalysed by phosphoribosylaminoimidazolecarboxamide formyltransferase / IMP cyclohydrolase: purH (NCF86_13230).
- Folate => Tetrahydrofolate. Tetrahydrofolate + 2 NAD+ <=> Folate + 2 NADH + 2 H+ (R00937, EC 1.5.1.3). Catalysed by dihydrofolate reductase: NCF86_12405.
- Folate => Tetrahydrofolate. Tetrahydrofolate + 2 NADP+ <=> Folate + 2 NADPH + 2 H+ (R00940, EC 1.5.1.3). Catalysed by dihydrofolate reductase: NCF86_12405.
- Folate <=> Dihydrofolate. Dihydrofolate + NAD+ <=> Folate + NADH + H+ (R02235, EC 1.5.1.3). Catalysed by dihydrofolate reductase: NCF86_12405.
- Folate <=> Dihydrofolate. Dihydrofolate + NADP+ <=> Folate + NADPH + H+ (R02236, EC 1.5.1.3). Catalysed by dihydrofolate reductase: NCF86_12405.

Other genes on the map
- gcvP (NCF86_16750): aminomethyl-transferring glycine dehydrogenase [K00281; EC 1.4.4.2]
- gcvPA (NCF86_14240): aminomethyl-transferring glycine dehydrogenase subunit GcvPA [K00282; EC 1.4.4.2]
- gcvPB (NCF86_14245): aminomethyl-transferring glycine dehydrogenase subunit GcvPB [K00283; EC 1.4.4.2]
- lpdA (NCF86_05585): dihydrolipoyl dehydrogenase [K00382; EC 1.8.1.4]
- lpdA (NCF86_07325): dihydrolipoyl dehydrogenase [K00382; EC 1.8.1.4]
- gcvH (NCF86_14235): glycine cleavage system protein GcvH [K02437]
- gcvH (NCF86_16745): glycine cleavage system protein GcvH [K02437]

Modules complete in this genome
- Methionine degradation (M00035)
- Cysteine biosynthesis, homocysteine + serine => cysteine (M00338)
- Glycine cleavage system (M00621)
